A KEGG organism pathway
Organism: Lichenostomus cassidix (helmeted honeyeater)
Projected from a reference pathway through KEGG orthologs, so not all of it need apply to this organism.
Only part of this genome's gene assignments is listed here.

Reaction sequence 1 (genes listed for only part of it):
1) 1-Phosphatidyl-D-myo-inositol => 1-Phosphatidyl-1D-myo-inositol 4-phosphate. ATP + 1-Phosphatidyl-D-myo-inositol <=> ADP + 1-Phosphatidyl-1D-myo-inositol 4-phosphate (R03361, EC 2.7.1.67). Catalysed by phosphatidylinositol 4-kinase B: PI4KB (146427380).
2) 1-Phosphatidyl-1D-myo-inositol 4-phosphate => 1-Phosphatidyl-D-myo-inositol 4,5-bisphosphate. Reaction R03469.
3) 1-Phosphatidyl-D-myo-inositol 4,5-bisphosphate => D-myo-Inositol 1,4,5-trisphosphate. 1-Phosphatidyl-D-myo-inositol 4,5-bisphosphate + H2O <=> D-myo-Inositol 1,4,5-trisphosphate + 1,2-Diacyl-sn-glycerol (R03435, EC 3.1.4.11). Catalysed by phosphatidylinositol phospholipase C, gamma-1: PLCG1 (146428806), LOC146442518 (146442518); phosphatidylinositol phospholipase C, beta: PLCB2 (146437059), PLCB1 (146438840), PLCB4 (146438841).
4) D-myo-Inositol 1,4,5-trisphosphate => 1D-myo-Inositol 1,3,4,5-tetrakisphosphate. ATP + D-myo-Inositol 1,4,5-trisphosphate <=> ADP + 1D-myo-Inositol 1,3,4,5-tetrakisphosphate (R03433, EC 2.7.1.127). Catalysed by 1D-myo-inositol-triphosphate 3-kinase: ITPKA (146436383), ITPKB (146439151).

Reaction sequence 2 (genes listed for only part of it):
1) 1D-myo-Inositol 1,3,4-trisphosphate => 1D-myo-Inositol 1,3,4,6-tetrakisphosphate. ATP + 1D-myo-Inositol 1,3,4-trisphosphate <=> ADP + 1D-myo-Inositol 1,3,4,6-tetrakisphosphate (R03429, EC 2.7.1.159). Catalysed by inositol-1,3,4-trisphosphate 5/6-kinase / inositol-tetrakisphosphate 1-kinase: ITPK1 (146436024).
2) 1D-myo-Inositol 1,3,4,6-tetrakisphosphate => 1D-myo-Inositol 1,3,4,5,6-pentakisphosphate. ATP + 1D-myo-Inositol 1,3,4,6-tetrakisphosphate <=> ADP + 1D-myo-Inositol 1,3,4,5,6-pentakisphosphate (R03478, EC 2.7.1.140). Catalysed by inositol-polyphosphate multikinase: IPMK (146435697).
3) 1D-myo-Inositol 1,3,4,5,6-pentakisphosphate => Phytic acid. Reaction R05202.

Further reactions:
  1D-myo-Inositol 3-phosphate => myo-Inositol. 1D-myo-Inositol 3-phosphate + H2O <=> myo-Inositol + Orthophosphate (R01187, EC 3.1.3.25). Catalysed by myo-inositol-1(or 4)-monophosphatase: IMPA2 (146441841), IMPA1 (146442173).
  1-Phosphatidyl-D-myo-inositol => Inositol 1-phosphate. 1-Phosphatidyl-D-myo-inositol + H2O <=> Inositol 1-phosphate + 1,2-Diacyl-sn-glycerol (R03332, EC 3.1.4.11). Catalysed by phosphatidylinositol phospholipase C, gamma-1: PLCG1, LOC146442518; phosphatidylinositol phospholipase C, beta: PLCB2, PLCB1, PLCB4.
  Inositol 1-phosphate => myo-Inositol. Inositol 1-phosphate + H2O <=> myo-Inositol + Orthophosphate (R01185, EC 3.1.3.25). Catalysed by myo-inositol-1(or 4)-monophosphatase: IMPA2, IMPA1.
  Glycerone phosphate => D-Glyceraldehyde 3-phosphate. D-Glyceraldehyde 3-phosphate <=> Glycerone phosphate (R01015, EC 5.3.1.1). Catalysed by triosephosphate isomerase (TIM): TPI1 (146445167).
  1-Phosphatidyl-D-myo-inositol => 1-Phosphatidyl-1D-myo-inositol 3-phosphate. ATP + 1-Phosphatidyl-D-myo-inositol <=> ADP + 1-Phosphatidyl-1D-myo-inositol 3-phosphate (R03362, EC 2.7.1.137). Catalysed by phosphatidylinositol 3-kinase: PIK3C3 (146425192).
  1-Phosphatidyl-1D-myo-inositol 3-phosphate => 1-Phosphatidyl-D-myo-inositol. 1-Phosphatidyl-1D-myo-inositol 3-phosphate + H2O <=> 1-Phosphatidyl-D-myo-inositol + Orthophosphate (R03363, EC 3.1.3.67). Catalysed by phosphatidylinositol-3,4,5-trisphosphate 3-phosphatase and dual-specificity protein phosphatase PTEN: PTEN (146435677).
  Phosphatidylinositol-3,4,5-trisphosphate => 1-Phosphatidyl-D-myo-inositol 4,5-bisphosphate. Phosphatidylinositol-3,4,5-trisphosphate + H2O <=> 1-Phosphatidyl-D-myo-inositol 4,5-bisphosphate + Orthophosphate (R04513, EC 3.1.3.67). Catalysed by phosphatidylinositol-3,4,5-trisphosphate 3-phosphatase and dual-specificity protein phosphatase PTEN: PTEN.
  1-Phosphatidyl-D-myo-inositol 4,5-bisphosphate => 1-Phosphatidyl-1D-myo-inositol 4-phosphate. 1-Phosphatidyl-D-myo-inositol 4,5-bisphosphate + H2O <=> 1-Phosphatidyl-1D-myo-inositol 4-phosphate + Orthophosphate (R04404, EC 3.1.3.36). Catalysed by inositol polyphosphate 5-phosphatase INPP5E: INPP5E (146429811); synaptojanin: SYNJ2 (146439704), SYNJ1 (146445666).
  1-Phosphatidyl-1D-myo-inositol 3,5-bisphosphate => 1-Phosphatidyl-1D-myo-inositol 5-phosphate. 1-Phosphatidyl-1D-myo-inositol 3,5-bisphosphate + H2O <=> 1-Phosphatidyl-1D-myo-inositol 5-phosphate + Orthophosphate (R10928, EC 3.1.3.95). Catalysed by myotubularin-related protein 14: MTMR14 (146431647).
  1-Phosphatidyl-1D-myo-inositol 5-phosphate => 1-Phosphatidyl-D-myo-inositol 4,5-bisphosphate. ATP + 1-Phosphatidyl-1D-myo-inositol 5-phosphate <=> ADP + 1-Phosphatidyl-D-myo-inositol 4,5-bisphosphate (R05803, EC 2.7.1.149). Catalysed by 1-phosphatidylinositol-5-phosphate 4-kinase: PIP4K2C (146425957), PIP4K2A (146440889).
  1-Phosphatidyl-D-myo-inositol 4,5-bisphosphate => Phosphatidylinositol-3,4,5-trisphosphate. ATP + 1-Phosphatidyl-D-myo-inositol 4,5-bisphosphate <=> ADP + Phosphatidylinositol-3,4,5-trisphosphate (R04545, EC 2.7.1.153). Catalysed by phosphatidylinositol-4,5-bisphosphate 3-kinase catalytic subunit alpha/beta/delta: PIK3CD (146428181), PIK3CA (146433123), PIK3CB (146433404).
  Phosphatidylinositol-3,4,5-trisphosphate => 1-Phosphatidyl-1D-myo-inositol 3,4-bisphosphate. Phosphatidylinositol-3,4,5-trisphosphate + H2O <=> 1-Phosphatidyl-1D-myo-inositol 3,4-bisphosphate + Orthophosphate (R09827, EC 3.1.3.36, 3.1.3.86). Catalysed by phosphatidylinositol-3,4,5-trisphosphate 5-phosphatase 2: LOC146437539 (146437539), INPPL1 (146445420); inositol polyphosphate 5-phosphatase INPP5E: INPP5E; synaptojanin: SYNJ2, SYNJ1.
  1-Phosphatidyl-1D-myo-inositol 3,5-bisphosphate => 1-Phosphatidyl-1D-myo-inositol 3-phosphate. 1-Phosphatidyl-1D-myo-inositol 3,5-bisphosphate + H2O <=> 1-Phosphatidyl-1D-myo-inositol 3-phosphate + Orthophosphate (R12124, EC 3.1.3.-). Catalysed by phosphatidylinositol 3,5-bisphosphate 5-phosphatase: FIG4 (146439926).
  1-Phosphatidyl-1D-myo-inositol 4-phosphate => 1-Phosphatidyl-D-myo-inositol. 1-Phosphatidyl-1D-myo-inositol 4-phosphate + H2O <=> 1-Phosphatidyl-D-myo-inositol + Orthophosphate (R11680, EC 3.1.3.-). Catalysed by phosphatidylinositol 4-phosphatase: SACM1L (146441291).
  myo-Inositol 4-phosphate => myo-Inositol. myo-Inositol 4-phosphate + H2O <=> myo-Inositol + Orthophosphate (R01186, EC 3.1.3.25). Catalysed by myo-inositol-1(or 4)-monophosphatase: IMPA2, IMPA1.
  D-myo-Inositol 1,4,5-trisphosphate => 1D-myo-Inositol 1,4,5,6-tetrakisphosphate. ATP + D-myo-Inositol 1,4,5-trisphosphate <=> ADP + 1D-myo-Inositol 1,4,5,6-tetrakisphosphate (R05800, EC 2.7.1.151). Catalysed by inositol-polyphosphate multikinase: IPMK.
  1D-myo-Inositol 1,4,5,6-tetrakisphosphate => 1D-myo-Inositol 1,3,4,5,6-pentakisphosphate. ATP + 1D-myo-Inositol 1,4,5,6-tetrakisphosphate <=> ADP + 1D-myo-Inositol 1,3,4,5,6-pentakisphosphate (R05801, EC 2.7.1.151). Catalysed by inositol-polyphosphate multikinase: IPMK.
  1D-myo-Inositol 1,3,4,5-tetrakisphosphate => D-myo-Inositol 1,4,5-trisphosphate. 1D-myo-Inositol 1,3,4,5-tetrakisphosphate + H2O <=> D-myo-Inositol 1,4,5-trisphosphate + Orthophosphate (R03434, EC 3.1.3.62). Catalysed by multiple inositol-polyphosphate phosphatase / 2,3-bisphosphoglycerate 3-phosphatase: MINPP1 (146435682).
  1D-myo-Inositol 1,3,4-trisphosphate => 1D-myo-Inositol 1,3,4,5-tetrakisphosphate. ATP + 1D-myo-Inositol 1,3,4-trisphosphate <=> ADP + 1D-myo-Inositol 1,3,4,5-tetrakisphosphate (R03428, EC 2.7.1.159). Catalysed by inositol-1,3,4-trisphosphate 5/6-kinase / inositol-tetrakisphosphate 1-kinase: ITPK1.
  1D-myo-Inositol 3,4,5,6-tetrakisphosphate <=> 1D-myo-Inositol 1,3,4,5,6-pentakisphosphate. ATP + 1D-myo-Inositol 3,4,5,6-tetrakisphosphate <=> ADP + 1D-myo-Inositol 1,3,4,5,6-pentakisphosphate (R03479, EC 2.7.1.134). Catalysed by inositol-1,3,4-trisphosphate 5/6-kinase / inositol-tetrakisphosphate 1-kinase: ITPK1.
  D-Glucose 6-phosphate <=> 1D-myo-Inositol 3-phosphate (R07324, EC 5.5.1.4). Catalysed by myo-inositol-1-phosphate synthase: ISYNA1 (146426080).

The pathway described above: Inositol phosphate metabolism - Lichenostomus cassidix (helmeted honeyeater)
KEGG pathway lcai00562
Class: Metabolism > Carbohydrate metabolism
